External stimuli response > toxic compounds > arsenic
Petunia axillaris, MapMan bin assignment (PLAZA 5.0)

Identifier: 26.7.2
Parent bin: External stimuli response > toxic compounds
Child terms with annotated genes: External stimuli response > toxic compounds > arsenic > arsenate reductase (ACR2) (1); External stimuli response > toxic compounds > arsenic > arsenate reductase (HAC) (3); External stimuli response > toxic compounds > arsenic > glutathione-mediated detoxification (7); External stimuli response > toxic compounds > arsenic > vacuolar sequestration (2)

External stimuli response > toxic compounds > arsenic > arsenate reductase (ACR2) (1):
Peaxi162Scf00282g00715

External stimuli response > toxic compounds > arsenic > arsenate reductase (HAC) (3):
Peaxi162Scf00300g00015, Peaxi162Scf00328g00830, Peaxi162Scf01329g00017

External stimuli response > toxic compounds > arsenic > glutathione-mediated detoxification (7):
Peaxi162Scf01082g00113, Peaxi162Scf01082g00313, Peaxi162Scf01082g00004, Peaxi162Scf00415g00214, Peaxi162Scf00195g00834, Peaxi162Scf01082g00111, Peaxi162Scf00472g00711

External stimuli response > toxic compounds > arsenic > vacuolar sequestration (2):
Peaxi162Scf00045g02134 Peaxi162Scf00061g00226
